Glutathione metabolism in Serratia oryzae

Class: Sulfur metabolism. Proteins placed by automatic annotation (unreviewed entries).

Member: gamma-glutamyltransferase (EC 2.3.2.2); glutathione gamma-glutamate hydrolase (EC 3.4.19.13). Genes: BMI79_03380 (A0A1S8CLZ8)
  an N-terminal (5-L-glutamyl)-[peptide] + an alpha-amino acid = 5-L-glutamyl amino acid + an N-terminal L-alpha-aminoacyl-[peptide] [RHEA:23904]
  an S-substituted glutathione + H2O = an S-substituted L-cysteinylglycine + L-glutamate [RHEA:59468]
  glutathione + H2O = L-cysteinylglycine + L-glutamate [RHEA:28807]
